Pentose phosphate pathway in Saezia sanguinis

Class: Carbohydrate degradation. Proteins placed by automatic annotation (unreviewed entries).

Sub-pathway: D-ribose 5-phosphate from D-ribulose 5-phosphate (non-oxidative stage)
Step 1 of 1: ribose-5-phosphate isomerase (EC 5.3.1.6). Genes: rpiA (CUZ56_02221, A0A433SBP5)
  aldehydo-D-ribose 5-phosphate = D-ribulose 5-phosphate [RHEA:14657]
